Organism: Microcystis panniformis FACHB-1757. Proteins placed by automatic annotation (unreviewed entries).

Sub-pathway: L-seryl-tRNA(Sec) from L-serine and tRNA(Sec)
Step 1 of 1: serine--tRNA ligase (EC 6.1.1.11). Genes: serS (VL20_1895, A0A0K1RZ78)
  tRNA(Sec) + L-serine + ATP = L-seryl-tRNA(Sec) + AMP + diphosphate + H(+) [RHEA:42580]
  tRNA(Ser) + L-serine + ATP = L-seryl-tRNA(Ser) + AMP + diphosphate + H(+) [RHEA:12292]

Pathway: selenocysteinyl-tRNA(Sec) biosynthesis (aminoacyl-trna biosynthesis) in Microcystis panniformis FACHB-1757.
